Pentose phosphate pathway in Candidatus Nitrosopumilus sp. AR2
Subsystem of Path2Models BMID000000142606, a genome-scale metabolic model of Candidatus Nitrosopumilus sp. AR2. It holds 12 reactions and 9 genes.
The model assigns no subsystems; reactions are grouped by the KEGG pathway of their KEGG reaction, so a group may be only a fragment of its pathway. Arrows are two-way because the pipeline did not curate directions.

- D-fructofuranose 1,6-bisphosphate(4-) ⇌ D-glyceraldehyde 3-phosphate + glycerone phosphate in the intracellular. D-fructose-1,6-bisphosphate D-glyceraldehyde-3-phosphate-lyase (glycerone-phosphate-forming) (EC 4.1.2.13), encoded by NSED_RS02860 or fbp.
- sedoheptulose 7-phosphate(2-) + D-glyceraldehyde 3-phosphate ⇌ D-xylulose 5-phosphate(2-) + D-ribose 5-phosphate in the intracellular. Sedoheptulose-7-phosphate:D-glyceraldehyde-3-phosphate glycolaldehyde transferase (EC 2.2.1.1), encoded by NSED_RS01475 or NSED_RS01480.
- H(+) + AMP + 5-phosphoribosyl diphosphate ⇌ ATP + D-ribose 5-phosphate in the intracellular. ATP:D-ribose-5-phosphate diphosphotransferase (EC 2.7.6.1), encoded by NSED_RS09530.
- D-ribulose 5-phosphate(2-) ⇌ D-ribose 5-phosphate in the intracellular. D-ribose-5-phosphate aldose-ketose-isomerase (EC 5.3.1.20, 5.3.1.6), encoded by rpiA.
- alpha-D-ribose 1-phosphate(2-) ⇌ D-ribose 5-phosphate in the intracellular. D-Ribose 1,5-phosphomutase (EC 5.4.2.2, 5.4.2.7), encoded by glmM.
- D-xylulose 5-phosphate(2-) + D-erythrose 4-phosphate(2-) ⇌ D-glyceraldehyde 3-phosphate + beta-D-fructofuranose 6-phosphate(2-) in the intracellular. D-Fructose 6-phosphate:D-glyceraldehyde-3-phosphate glycolaldehyde transferase (EC 2.2.1.1), encoded by NSED_RS01475 or NSED_RS01480.
- D-erythrose 4-phosphate(2-) + beta-D-fructofuranose 6-phosphate(2-) ⇌ sedoheptulose 7-phosphate(2-) + D-glyceraldehyde 3-phosphate in the intracellular. sedoheptulose-7-phosphate:D-glyceraldehyde-3-phosphate glyceronetransferase (EC 2.2.1.2), encoded by fsa.
- H2O + D-fructofuranose 1,6-bisphosphate(4-) ⇌ beta-D-fructofuranose 6-phosphate(2-) + phosphate in the intracellular. D-Fructose-1,6-bisphosphate 1-phosphohydrolase (EC 3.1.3.11), encoded by fbp.
- beta-D-fructofuranose 6-phosphate(2-) ⇌ alpha-D-glucose 6-phosphate(2-) in the intracellular. alpha-D-Glucose 6-phosphate ketol-isomerase (EC 5.3.1.9), encoded by NSED_RS00500.
- alpha-D-glucose 6-phosphate(2-) ⇌ beta-D-glucose 6-phosphate(2-) in the intracellular. alpha-D-Glucose 6-phosphate ketol-isomerase (EC 5.1.3.15, 5.3.1.9), encoded by NSED_RS00500.
- H(+) + D-fructofuranose 1,6-bisphosphate(4-) + ADP ⇌ ATP + beta-D-fructofuranose 6-phosphate(2-) in the intracellular. ATP:D-fructose-6-phosphate 1-phosphotransferase (EC 2.7.1.11), encoded by fbp.
- H(+) + AMP + D-fructofuranose 1,6-bisphosphate(4-) ⇌ ADP + beta-D-fructofuranose 6-phosphate(2-) in the intracellular. ADP:D-fructose-6-phosphate 1-phosphotransferase (EC 2.7.1.146), encoded by fbp.